FAD biosynthesis in Cellulosimicrobium protaetiae

Class: Cofactor biosynthesis. Proteins placed by automatic annotation (unreviewed entries).

Sub-pathway: FAD from FMN
Step 1 of 1: FAD synthase (EC 2.7.7.2); riboflavin kinase (EC 2.7.1.26). Genes: FIC82_013765 (A0A6M5UIP1)
  FMN + ATP + H(+) = FAD + diphosphate [RHEA:17237]
  riboflavin + ATP = FMN + ADP + H(+) [RHEA:14357]
